Organism: Ancylostoma ceylanicum. Proteins placed by automatic annotation (unreviewed entries).

Sub-pathway: D-ribose 5-phosphate from D-ribulose 5-phosphate (non-oxidative stage)
Step 1 of 1: ribose-5-phosphate isomerase (EC 5.3.1.6). Genes: Acey_s0011.g1501 (Y032_0011g1501, A0A016VFC9), ANCCEY_08701 (A0A0D6LX50)
  aldehydo-D-ribose 5-phosphate = D-ribulose 5-phosphate [RHEA:14657]

Sub-pathway: D-glyceraldehyde 3-phosphate and beta-D-fructose 6-phosphate from D-ribose 5-phosphate and D-xylulose 5-phosphate (non-oxidative stage)
Step 2 of 3: transaldolase (EC 2.2.1.2). Genes: Acey_s0026.g1380 (Y032_0026g1380, A0A016UUC2), ANCCEY_03747 (A0A0D6M423)
  D-sedoheptulose 7-phosphate + D-glyceraldehyde 3-phosphate = D-erythrose 4-phosphate + beta-D-fructose 6-phosphate [RHEA:17053]

Sub-pathway: D-ribulose 5-phosphate from D-glucose 6-phosphate (oxidative stage)
Step 1 of 3: glucose-6-phosphate dehydrogenase (NADP(+)) (EC 1.1.1.49); glucose-6-phosphate dehydrogenase [NAD(P)(+)] (EC 1.1.1.363). Genes: Acey_s0302.g1873 (Y032_0302g1873, A0A016S3M7), ANCCEY_14338 (A0A0D6L590)
  D-glucose 6-phosphate + NADP(+) = 6-phospho-D-glucono-1,5-lactone + NADPH + H(+) [RHEA:15841]
Step 2 of 3: 6-phosphogluconolactonase (EC 3.1.1.31). Genes: Acey_s0072.g652 (Y032_0072g652, A0A016TW31), ANCCEY_09881 (A0A0D6LTQ5)
  6-phospho-D-glucono-1,5-lactone + H2O = 6-phospho-D-gluconate + H(+) [RHEA:12556]
Step 3 of 3: phosphogluconate dehydrogenase (NADP(+)-dependent, decarboxylating) (EC 1.1.1.44). Genes: Acey_s0057.g2773 (Y032_0057g2773, A0A016U6C1), ANCCEY_13031 (A0A0D6L7Z3)
  6-phospho-D-gluconate + NADP(+) = D-ribulose 5-phosphate + CO2 + NADPH [RHEA:10116]

Not placed at a step:
Other members. Genes: Acey_s0057.g2771 (Y032_0057g2771, A0A016U4Q1)

Pathway: pentose phosphate pathway (carbohydrate degradation) in Ancylostoma ceylanicum.
